Glycine biosynthesis in Anaeroplasma bactoclasticum

Class: Amino-acid biosynthesis. Proteins placed by automatic annotation (unreviewed entries).

Sub-pathway: glycine from L-serine
Step 1 of 1: glycine hydroxymethyltransferase (EC 2.1.2.1). Genes: glyA (EI71_00499, A0A397S2K2)
  (6R)-5,10-methylene-5,6,7,8-tetrahydrofolate + glycine + H2O = (6S)-5,6,7,8-tetrahydrofolate + L-serine [RHEA:15481]
